Organism: Rattus norvegicus (translated from human by orthology)
Modification: phosphorylation
Evidence: text mining, prediction, high-throughput screens or automatic expansion of pathway diagrams; not curated as such by hand; the effect may be indirect

Proteins and sites reported downstream:
- Gsk3b: Ser9 [REACH; PMID 20836557]

Upstream protein: Phlpp2